Galactose metabolism in unclassified Alistipes (metagenomic species pangenome msp_1026)
Subsystem of Gut microbiome atlas model msp_1026, a genome-scale metabolic model of unclassified Alistipes (metagenomic species pangenome msp_1026). It holds 16 reactions.
The model file names no subsystems; reactions are grouped by the subsystem or pathway that their identifiers have in BiGG, VMH, KEGG or MetaCyc, so a group may be only a fragment of its pathway.

reaction | equation | compartment | EC | gene rule | PMID
rxn00214: UDPglucose 4-epimerase | UDP-glucose <-> UDP-galactose | cytosol | 5.1.3.2 | - | -
rxn00819: Galactosylglycerol galactohydrolase | H2O + Galactosylglycerol -> Glycerol + Galactose | cytosol | 3.2.1.22 | - | -
rxn00808: ATP:D-galactose 1-phosphotransferase | ATP + Galactose -> ADP + D-Galactose 1-phosphate | cytosol | 2.7.1.6 | - | -
rxn00890: 1-alpha-D-Galactosyl-myo-inositol galactohydrolase | H2O + Galactinol -> Galactose + L-Inositol | cytosol | 3.2.1.22 | - | -
rxn00977: Epimelibiose galactohydrolase | H2O + Epimelibiose -> Galactose + D-Mannose | cytosol | 3.2.1.22 | - | -
rxn02093: Melibiitol galactohydrolase | H2O + Melibiitol -> Galactose + Sorbitol | cytosol | 3.2.1.22 | - | -
rxn02314: ATP:D-tagatose-6-phosphate 1-phosphotransferase | ATP + D-Tagatose 6-phosphate -> ADP + D-Tagatose 1,6-biphosphate | cytosol | 2.7.1.11, 2.7.1.144, 2.7.1.145, 2.7.1.56 | - | -
rxn02317: ITP:D-Tagatose 6-phosphate 1-phosphotransferase | ITP + D-Tagatose 6-phosphate <-> IDP + D-Tagatose 1,6-biphosphate | cytosol | 2.7.1.11 | - | -
rxn02315: CTP:D-Tagatose 6-phosphate 1-phosphotransferase | CTP + D-Tagatose 6-phosphate -> CDP + D-Tagatose 1,6-biphosphate | cytosol | 2.7.1.11 | - | -
rxn02316: UTP:D-Tagatose 6-phosphate 1-phosphotransferase | UTP + D-Tagatose 6-phosphate -> UDP + D-Tagatose 1,6-biphosphate | cytosol | 2.7.1.11 | - | -
rxn02596: a-galactosidase (stachyose) | H2O + Stachyose -> Galactose + Melitose | cytosol | 3.2.1.22 | - | -
rxn00818: Raffinose galactohydrolase | H2O + Melitose -> Sucrose + Galactose | cytosol | 3.2.1.22 | - | -
rxn00575: alpha-D-Glucoside glucohydrolase | H2O + Sucrose -> D-Glucose + D-Fructose | cytosol | 3.2.1.20, 3.2.1.26, 3.2.1.48 | - | -
rxn03838 | H2O + Manninotriose -> Galactose + Melibiose | cytosol | 3.2.1.22 | - | -
rxn00817: alpha-D-Glucoside glucohydrolase | H2O + Melibiose -> D-Glucose + Galactose | cytosol | 3.2.1.20, 3.2.1.22 | - | -
rxn11878: Protein-N(pai)-phosphohistidine:N-Acetyl-D-galactosamine | H+ + N-Acetyl-D-chondrosamine + Protein N-pros-phosphohistidine -> N-Acetyl-D-galactosamine 6-phosphate + Protein histidine | cytosol | 2.7.1.69 | - | -